RNA processing > pre-mRNA splicing > U12-type-intron-specific minor spliceosome > splicing factor (RGH3)
Acer truncatum, MapMan bin assignment (PLAZA 5.0)

Identifier: 16.2.4.3
Parent bin: RNA processing > pre-mRNA splicing > U12-type-intron-specific minor spliceosome

Genes assigned to this bin (2):
- Atru.chr6.324
- Atru.chr3.2070
